# Protein export - Microcystis ichthyoblabe
KEGG pathway micd03060
Organism: Microcystis ichthyoblabe (Prokaryotes > Bacteria > Cyanobacteriota > Microcystis)
Genes are placed on KEGG's reference pathway by orthology. The organism may not use every step.
Only part of this genome's gene assignments is listed here.
Class: Genetic Information Processing > Folding, sorting and degradation

The protein export is the active transport of proteins from the cytoplasm to the exterior of the cell, or to the periplasmic compartment in Gram-negative bacteria. The sec dependent pathway is the general protein export system that transports newly synthesized proteins into or across the cell membrane. The translocation channel is formed from a conserved trimeric membrane protein complex, called the Sec61/SecY complex. The twin-arginine translocation (Tat) pathway is another protein transport system that transports folded proteins in bacteria, archaea, and chloroplasts. Many Tat systems comprise three functionally different membrane proteins, TatA, TatB, and TatC, but TatA and TatE seem to have overlapping functions, with TatA having by far the more important role.

Genes
ffs (ACQY1Y_23585): signal recognition particle 4.5S RNA [K01983]
secE (ACQY1Y_02950): preprotein translocase subunit SecE [K03073]
secF (ACQY1Y_22555): preprotein translocase subunit SecF [K03074]
secG (ACQY1Y_19780): preprotein translocase subunit SecG [K03075]
secY (ACQY1Y_06310): preprotein translocase subunit SecY [K03076]
lspA (ACQY1Y_04615): signal peptidase II [K03101; EC 3.4.23.36]
ffh (ACQY1Y_07995): signal recognition particle subunit SRP54 [K03106; EC 3.6.5.4]
ftsY (ACQY1Y_01495): fused signal recognition particle receptor [K03110]
tatC (ACQY1Y_15860): sec-independent protein translocase protein TatC [K03118]
yidC (ACQY1Y_22460): YidC/Oxa1 family membrane protein insertase [K03217]
